NAD(+) biosynthesis in Bos grunniens

Class: Cofactor biosynthesis. Proteins placed by automatic annotation (unreviewed entries).

Sub-pathway: nicotinamide D-ribonucleotide from 5-phospho-alpha-D-ribose 1-diphosphate and nicotinamide
Step 1 of 1: nicotinamide phosphoribosyltransferase (EC 2.4.2.12). Genes: NAMPT (A0A8B9WSJ2)
  beta-nicotinamide D-ribonucleotide + diphosphate = 5-phospho-alpha-D-ribose 1-diphosphate + nicotinamide + H(+) [RHEA:16149]

Sub-pathway: nicotinate D-ribonucleotide from nicotinate
Step 1 of 1: nicotinate phosphoribosyltransferase (EC 6.3.4.21). Genes: NAPRT (A0A8B9WK98)
  5-phospho-alpha-D-ribose 1-diphosphate + nicotinate + ATP + H2O = nicotinate beta-D-ribonucleotide + ADP + phosphate + diphosphate [RHEA:36163]

Sub-pathway: quinolinate from L-kynurenine
Step 1 of 3: kynurenine 3-monooxygenase (EC 1.14.13.9). Genes: KMO (A0A8B9XCS7)
  L-kynurenine + NADPH + O2 + H(+) = 3-hydroxy-L-kynurenine + NADP(+) + H2O [RHEA:20545]
Step 2 of 3: kynureninase (EC 3.7.1.3). Genes: KYNU (A0A8B9WHG7)
  L-kynurenine + H2O = anthranilate + L-alanine + H(+) [RHEA:16813]
  3-hydroxy-L-kynurenine + H2O = 3-hydroxyanthranilate + L-alanine + H(+) [RHEA:25143]
Step 2 of 3: kynureninase (EC 3.7.1.3). Genes: KYNU (A0A8B9WKH5)
  3-hydroxy-L-kynurenine + H2O = 3-hydroxyanthranilate + L-alanine + H(+) [RHEA:25143]
  L-kynurenine + H2O = anthranilate + L-alanine + H(+) [RHEA:16813]
Step 3 of 3: 3-hydroxyanthranilate 3,4-dioxygenase (EC 1.13.11.6). Genes: HAAO (A0A8B9Y806)
  3-hydroxyanthranilate + O2 = (2Z,4Z)-2-amino-3-carboxymuconate 6-semialdehyde [RHEA:17953]

Sub-pathway: nicotinate D-ribonucleotide from quinolinate
Step 1 of 1: nicotinate-nucleotide diphosphorylase (carboxylating) (EC 2.4.2.19). Genes: QPRT (A0A8C0ALS5)
  nicotinate beta-D-ribonucleotide + CO2 + diphosphate = quinolinate + 5-phospho-alpha-D-ribose 1-diphosphate + 2 H(+) [RHEA:12733]

Sub-pathway: deamido-NAD(+) from nicotinate D-ribonucleotide
Step 1 of 1: nicotinate-nucleotide adenylyltransferase (EC 2.7.7.18); nicotinamide-nucleotide adenylyltransferase (EC 2.7.7.1). Genes: NMNAT3 (A0A8B9WBY0), NMNAT2 (A0A8B9XDI1), NMNAT1 (A0A8B9XMR2)
  nicotinate beta-D-ribonucleotide + ATP + H(+) = deamido-NAD(+) + diphosphate [RHEA:22860]
  beta-nicotinamide D-ribonucleotide + ATP + H(+) = diphosphate + NAD(+) [RHEA:21360]
